Membrane Lipid Metabolism in Mycoplasma gallinarum DSM 19816
Subsystem of EMBL GEMs Mycoplasma gallinarum DSM 19816, a genome-scale metabolic model of Mycoplasma gallinarum DSM 19816. It holds 5 reactions.
The model file names no subsystems; reactions are grouped by the subsystem or pathway that their identifiers have in BiGG, VMH, KEGG or MetaCyc, so a group may be only a fragment of its pathway.

1. Acetyl-CoA C-acetyltransferase (ACACT1r), EC 2.3.1.9
   2 Acetyl-CoA <-> Acetoacetyl-CoA + CoA  (cytosol)

2. Acetyl-CoA carboxylase (ACCOAC), EC 6.4.1.2
   Acetyl-CoA + ATP + Bicarbonate -> ADP + H+ + Malonyl-CoA + Phosphate  (cytosol)

3. Malonyl-CoA-ACP transacylase (MCOATA), EC 2.3.1.86
   Acyl carrier protein + Malonyl-CoA <-> CoA + Malonyl-[acyl-carrier protein]  (cytosol)

4. Fatty acid biosynthesis (n-C16:0) (C160SN)
   Acetoacetyl-ACP + 20 H+ + 6 Malonyl-[acyl-carrier protein] + 14 NADPH -> 6 Acyl carrier protein + 6 CO2 + 7 H2O + 14 NADP+ + Palmitoyl-ACP (n-C16:0ACP)  (cytosol)

5. Beta-ketoacyl-ACP synthase (2) (KAS15), EC 2.3.1.180
   Acetyl-CoA + H+ + Malonyl-[acyl-carrier protein] -> Acetoacetyl-ACP + CO2 + CoA  (cytosol)